Organism: Solanum lycopersicum
Source: MapMan bin assignment (PLAZA 5.0)

Genes assigned to this bin (2):
- Solyc07g005450.3
- Solyc07g005460.4

MapMan bin: RNA biosynthesis > RNA polymerase II-dependent transcription > RNA polymerase-II phosphorylation/dephosphorylation > group-II phosphatase
Identifier: 15.3.2.3
Parent bin: RNA biosynthesis > RNA polymerase II-dependent transcription > RNA polymerase-II phosphorylation/dephosphorylation
